# Biosynthesis of various plant secondary metabolites - Azospirillum humicireducens
KEGG pathway ahu00999
Organism: Azospirillum humicireducens (Prokaryotes > Bacteria > Alphaproteobacteria > Azospirillum)
Genes are placed on KEGG's reference pathway by orthology. The organism may not use every step.
Class: Metabolism > Biosynthesis of other secondary metabolites

[Reactions]
- L-Methionine => S-Adenosyl-L-methionine. Orthophosphate + Diphosphate + S-Adenosyl-L-methionine <=> ATP + L-Methionine + H2O (R00177, EC 2.5.1.6). Catalysed by S-adenosylmethionine synthetase: A6A40_12375.
- cis-beta-D-Glucosyl-2-hydroxycinnamate => cis-2-Hydroxycinnamate. cis-beta-D-Glucosyl-2-hydroxycinnamate + H2O <=> cis-2-Hydroxycinnamate + D-Glucose (R04998, EC 3.2.1.21). Catalysed by beta-glucosidase: A6A40_13925, A6A40_14025, A6A40_27110, A6A40_27955.
- 3-Dehydroshikimate => 3,5-Dehydroshikimate. 3-Dehydroshikimate + NADP+ <=> 3,5-Dehydroshikimate + NADPH + H+ (R12885, EC 1.1.1.25). Catalysed by shikimate dehydrogenase: A6A40_12160.
